Organism: Microbacterium schleiferi. Proteins placed by automatic annotation (unreviewed entries).

Member: ribonucleoside-diphosphate reductase (EC 1.17.4.1). Genes: nrdE (IT882_11280, A0A7S8MV90), nrdF (IT882_11275, A0A7S8MWA7)
  a 2'-deoxyribonucleoside 5'-diphosphate + [thioredoxin]-disulfide + H2O = a ribonucleoside 5'-diphosphate + [thioredoxin]-dithiol [RHEA:23252]

Pathway: DNA replication (genetic information processing) in Microbacterium schleiferi.
